Acylcarnitine 4-Methyltetradecanoylcarnitine (SMP0123632, PW125088)

Organism: Homo sapiens
Category: Metabolic

Summary
4-Methyltetradecanoylcarnitine is an acylcarnitine. The general role of acylcarnitines is to transport acyl-groups, organic acids and fatty acids, from the cytoplasm into the mitochondria so that they can be broken down to produce energy. As part of this process, 4-methyltetradecanoic acid is first transported into the cell via the long-chain fatty acid transport protein 1 (FATP1). Once inside the cell it undergoes a reaction to form an acyl-CoA derivative called 4-methyltetradecanoyl-CoA. This reaction is facilitated by the long-chain fatty-acid CoA ligase 1 protein, which adds a CoA moiety to appropriate acyl groups. Many acyl-CoA groups will then further react with other zwitterionic compounds such as carnitine (to form acylcarnitines) and amino acids (to form acyl amides). The carnitine needed to form acylcarnitines inside the cell is transported into the cell by the organic cation/carnitine transporter 2. In forming an acylcarnitine derivative, 4-methyltetradecanoyl-CoA reacts with L-carnitine to form 4-methyltetradecanoylcarnitine. This reaction is catalyzed by carnitine O-palmitoyltransferase. This enzyme resides in the mitochondrial outer membrane. While this reaction takes place, the 4-methyltetradecanoylcarnitine is moved into the mitochondrial intermembrane space. Following the reaction, the newly synthesized acylcarnitine is transported into the mitochondrial matrix by a mitochondrial carnitine/acylcarnitine carrier protein found in the mitochondrial inner membrane. Once in the matrix, 4-methyltetradecanoylcarnitine can react with the carnitine O-palmitoyltransferase 2 enzyme found in the mitochondrial inner membrane to once again form 4-methyltetradecanoyl-CoA and L-carnitine. 4-Methyltetradecanoyl-CoA then enters into the mitochondrial beta-oxidation pathway to form aceytl-CoA. Acetyl-CoA can go on to enter the TCA cycle, or it can react with L-carnitine to form L-acetylcarnitine in a reaction catalyzed by Carnitine O-acetyltransferase. This reaction can occur in both directions, and L-acetylcarnitine and CoA can react to form acetyl-CoA and L-carnitine in certain circumstances. Finally, acetyl-CoA in the cytosol can be catalyzed by acetyl-CoA carboxylase 1 to form malonyl-CoA, which inhibits the action of carnitine O-palmitoyltransferase 1, thereby preventing 4-methyltetradecanoylcarnitine from forming and thereby preventing it from being transported into the mitochondria.

Proteins
Carnitine O-palmitoyltransferase 1, liver isoform (CPT1A, P50416); Long-chain fatty acid transport protein 1 (SLC27A1, Q6PCB7); Mitochondrial carnitine/acylcarnitine carrier protein (SLC25A20, O43772); Long-chain-fatty-acid--CoA ligase 1 (ACSL1, P33121); Acetyl-CoA carboxylase 1 (ACACA, Q13085); Malonyl-CoA decarboxylase, mitochondrial (MLYCD, O95822); Carnitine O-palmitoyltransferase 2, mitochondrial (CPT2, P23786); Carnitine O-acetyltransferase (CRAT, P43155); Transporter

Genes in the diagram
SLC22A5

Compounds and other labels in the diagram
Acetyl-CoA; Adenosine monophosphate; Adenosine triphosphate; Biotin; Carbon dioxide; Coenzyme A; Fatty Acids; L-Acetylcarnitine; L-Carnitine; Magnesium; Malonyl-CoA; Manganese; Pyrophosphate

Reactions among these elements
1. Malonyl-CoA => Acetyl-CoA + Carbon dioxide; catalysed by Malonyl-CoA decarboxylase, mitochondrial (MLYCD)
2. Acetyl-CoA + L-Carnitine <=> L-Acetylcarnitine + Coenzyme A; catalysed by Carnitine O-acetyltransferase (CRAT)
3. L-Acetylcarnitine + L-Carnitine => Acetyl-CoA + Coenzyme A; catalysed by Carnitine O-acetyltransferase (CRAT)
4. Acetyl-CoA => Malonyl-CoA; catalysed by Acetyl-CoA carboxylase 1 (ACACA)

References
PMID 1607358, PMID 8584017, PMID 14702039, PMID 12189492, PMID 7892212